Organism: Mus musculus (translated from human by orthology)

Regulation collected from pathway and interaction resources:
Ghrl (Appetite-regulating hormone) acts on [this gene product] [CellPhoneDB, CellTalkDB, Fantom5, HPMR, Ramilowski2015, STRING, connectomeDB2020, iTALK; PMID 16284174]
Hnf4a (Hepatocyte nuclear factor 4-alpha) induces transcription of [this gene product] [GEREDB, PAZAR, TRRUST, DoRothEA confidence A; PMID 17488974, 19213833]
Ar (Androgen receptor) regulates transcription of [this gene product] [HTRIdb; PMID 20610535]
E2f4 (Transcription factor E2F4) regulates transcription of [this gene product] [HTRIdb; PMID 17531812]
Sp1 induces transcription of [this gene product] [ExTRI, TRRUST, DoRothEA confidence D; PMID 17488974]

Target: Gpr39
Identifier: A0A0B4J1E4